One subsystem of EMBL GEMs Tessaracoccus oleiagri CGMCC 1 9159, a genome-scale metabolic model of Tessaracoccus oleiagri CGMCC 1 9159: 3 reactions and 3 genes.
The model file names no subsystems; reactions are grouped by the subsystem or pathway that their identifiers have in BiGG, VMH, KEGG or MetaCyc, so a group may be only a fragment of its pathway.

1. Adenylate kinase (Inorganic triphosphate), EC 2.7.4.3
   AMP + Inorganic triphosphate <-> ADP + Diphosphate  (cytosol)
   Genes: WP_093251256.1

2. CTP synthase  NH3, EC 6.3.4.2
   ATP + Ammonium + UTP -> ADP + CTP + 2 H+ + Phosphate  (cytosol)
   Genes: WP_093248976.1

3. 5-Methylcytosine aminohydrolase, EC 3.5.4.1
   H+ + H2O + 5-Methylcytosine <-> Ammonium + Thymine  (cytosol)
   Genes: WP_093248097.1

Genes: WP_093251256.1, WP_093248976.1, WP_093248097.1

Subsystem: Nucleotide Metabolism